Protein biosynthesis > organelle machinery > mitochondrial ribosome > mitochondrial ribosome-associated proteins > regulatory protein (PPR336)
Fragaria vesca, MapMan bin assignment (PLAZA 5.0)

Identifier: 17.7.1.3.2
Parent bin: Protein biosynthesis > organelle machinery > mitochondrial ribosome > mitochondrial ribosome-associated proteins

Genes assigned to this bin (1):
- FvH4_3g02370
